Organism: Avicennia marina
Source: MapMan bin assignment (PLAZA 5.0)

Component (2):
MSTRG.22453, MSTRG.1524

Component (1):
MSTRG.14209

MapMan bin: Chromatin organisation > DNA methylation > RNA-independent DNA methylation > BRAT1-BRP1 anti-silencing regulator complex
Identifier: 12.5.2.6
Parent bin: Chromatin organisation > DNA methylation > RNA-independent DNA methylation
Child terms with annotated genes: Chromatin organisation > DNA methylation > RNA-independent DNA methylation > BRAT1-BRP1 anti-silencing regulator complex > component BRAT1 (2); Chromatin organisation > DNA methylation > RNA-independent DNA methylation > BRAT1-BRP1 anti-silencing regulator complex > component BRP1 (1)
